Phosphatidylethanolamine biosynthesis in Thauera terpenica 58Eu

Class: Phospholipid metabolism. Proteins placed by automatic annotation (unreviewed entries).

Sub-pathway: phosphatidylethanolamine from CDP-diacylglycerol
Step 2 of 2: phosphatidylserine decarboxylase (EC 4.1.1.65). Genes: psd (M622_11465, S9ZT60)
  a 1,2-diacyl-sn-glycero-3-phospho-L-serine + H(+) = a 1,2-diacyl-sn-glycero-3-phosphoethanolamine + CO2 [RHEA:20828]
